Pathway: Lipopolysaccharide biosynthesis - Mangrovimonas cancribranchiae
KEGG pathway mcaa00540
Organism: Mangrovimonas cancribranchiae (Prokaryotes > Bacteria > Bacteroidota > Mangrovimonas)
Projected from a reference pathway through KEGG orthologs, so not all of it need apply to this organism.
Only part of this genome's gene assignments is listed here.
Class: Metabolism > Glycan biosynthesis and metabolism

## Reactions
* UDP-N-acetyl-alpha-D-glucosamine => UDP-3-O-(3-hydroxytetradecanoyl)-N-acetylglucosamine. (3R)-3-Hydroxytetradecanoyl-[acyl-carrier protein] + UDP-N-acetyl-alpha-D-glucosamine <=> Acyl-carrier protein + UDP-3-O-(3-hydroxytetradecanoyl)-N-acetylglucosamine (R04567, EC 2.3.1.129). Catalysed by UDP-N-acetylglucosamine acyltransferase: lpxA (R3L15_05925).
* UDP-2,3-bis(3-hydroxytetradecanoyl)glucosamine + Lipid X => Lipid A disaccharide. UDP-2,3-bis(3-hydroxytetradecanoyl)glucosamine + Lipid X <=> UDP + Lipid A disaccharide (R04606, EC 2.4.1.182). Catalysed by lipid-A-disaccharide synthase: lpxB (R3L15_01390).
* Lipid A disaccharide => 2,3,2'3'-Tetrakis(3-hydroxytetradecanoyl)-D-glucosaminyl-1,6-beta-D-glucosamine 1,4'-bisphosphate. ATP + Lipid A disaccharide <=> ADP + 2,3,2'3'-Tetrakis(3-hydroxytetradecanoyl)-D-glucosaminyl-1,6-beta-D-glucosamine 1,4'-bisphosphate (R04657, EC 2.7.1.130). Catalysed by tetraacyldisaccharide 4'-kinase: lpxK (R3L15_01950).
